Organism: Medicago truncatula
Source: MapMan bin assignment (PLAZA 5.0)

PH-sensor protein (1):
Medtr3g088040

Xanthophyll cycle (3):
Medtr5g017350 Medtr4g022850 Medtr7g116630

Regulatory protein (5):
Medtr3g063940 Medtr8g031500 Medtr8g465010 Medtr3g063950 Medtr7g114660

Regulatory protein (1):
Medtr6g093210

Regulatory protein (1):
Medtr5g019520

MapMan bin: Photosynthesis > photophosphorylation > photosystem II > photosynthetic acclimation > non-photochemical quenching (NPQ) > qE/qZ-type quenching
Identifier: 1.1.1.5.3.1
Parent bin: Photosynthesis > photophosphorylation > photosystem II > photosynthetic acclimation > non-photochemical quenching (NPQ)
Child terms with annotated genes: Photosynthesis > photophosphorylation > photosystem II > photosynthetic acclimation > non-photochemical quenching (NPQ) > qE/qZ-type quenching > pH-sensor protein (PsbS) (1); Photosynthesis > photophosphorylation > photosystem II > photosynthetic acclimation > non-photochemical quenching (NPQ) > qE/qZ-type quenching > xanthophyll cycle (3); Photosynthesis > photophosphorylation > photosystem II > photosynthetic acclimation > non-photochemical quenching (NPQ) > qE/qZ-type quenching > regulatory protein (FLAP1) (5); Photosynthesis > photophosphorylation > photosystem II > photosynthetic acclimation > non-photochemical quenching (NPQ) > qE/qZ-type quenching > regulatory protein (DLDG1) (1); Photosynthesis > photophosphorylation > photosystem II > photosynthetic acclimation > non-photochemical quenching (NPQ) > qE/qZ-type quenching > regulatory protein (YCF10) (1)
